Organism: Mus musculus (translated from human by orthology)
Evidence: text mining, prediction, high-throughput screens or automatic expansion of pathway diagrams; not curated as such by hand

Text-mined or predicted regulation:
Sp1 represses transcription of [this gene product] [ENCODE-distal, ExTRI, GEREDB; PMID 15486317]
Transcription factors without a cited paper, each regulates transcription of [this gene product]: Ctcf, Ep300, Hdac2, Max, Nanog, Pou5f1, Rad21, Usf1 [ENCODE-distal]; Egr1 [PAZAR, DoRothEA confidence D]

Target: Tagln
Identifier: P37804
Protein name: Transgelin